MapMan bin: External stimuli response > pathogen > defense mechanisms > systemic acquired resistance (SAR) > regulatory protein (CBP60/SARD)
Species: Dioscorea dumetorum
Database: MapMan bin assignment (PLAZA 5.0)
Identifier: 26.9.3.1.4
Parent bin: External stimuli response > pathogen > defense mechanisms > systemic acquired resistance (SAR)

Genes assigned to this bin (11):
DDU556G0454 DDU775G0198 DDU524G0524 DDU500G0312 DDU168G0004 DDU526G0051 DDU851G0017 DDU512G0254 DDU430G0139 DDU774G0015 DDU166G0014
